Organism: Neisseria gonorrhoeae FA 1090, genome GCF_000006845.1 (Betaproteobacteria); 6 of 16 orthologous groups of one pathway present.

- RpoA, DNA-directed RNA polymerase, alpha subunit/40 kD subunit (COG0202): NGO_RS09085 (WP_003690059.1, 328 aa)
- RpoB, DNA-directed RNA polymerase, beta subunit/140 kD subunit (COG0085): NGO_RS09280 (WP_003705329.1, 1392 aa)
- RpoC, DNA-directed RNA polymerase, beta' subunit/160 kD subunit (COG0086): NGO_RS09270 (WP_003700598.1, 1391 aa)
- RpoD, DNA-directed RNA polymerase, sigma subunit (sigma70/sigma32) (COG0568): NGO_RS01480 (WP_014580118.1, 287 aa), NGO_RS04915 (WP_003699819.1, 642 aa)
- RpoE, DNA-directed RNA polymerase specialized sigma subunit, sigma24 family (COG1595): NGO_RS09775 (WP_003688115.1, 195 aa)
- RpoZ, DNA-directed RNA polymerase, subunit K/omega (COG1758): NGO_RS06480 (WP_002212665.1, 68 aa)
Not found in this genome: RpoE (COG3343), RpoEps (COG5503), RpoF (COG1460), RpoN (COG1508), FliA (COG1191), RPB5 (COG2012), RPB7 (COG1095), RPB9 (COG1594), RPB11 (COG1761), RPC10 (COG1996)

Pathway or system: RNA polymerase.
